Ribosome 30S subunit in Rosistilla oblonga CA51

Genome GCF_007751715.1 (Planctomycetota); 20 of 21 orthologous groups present.

- RpsA, Ribosomal protein S1 (COG0539): CA51_RS08445 (WP_145119588.1, 590 aa), CA51_RS12160 (WP_145120906.1, 573 aa)
- RpsB, Ribosomal protein S2 (COG0052): CA51_RS19920 (WP_145122940.1, 251 aa)
- RpsC, Ribosomal protein S3 (COG0092): CA51_RS21660 (WP_145123244.1, 236 aa)
- RpsD, Ribosomal protein S4 or related protein (COG0522): CA51_RS01430 (WP_145117357.1, 202 aa)
- RpsE, Ribosomal protein S5 (COG0098): CA51_RS21715 (WP_197451380.1, 162 aa)
- RpsF, Ribosomal protein S6 (COG0360): CA51_RS07170 (WP_145119136.1, 134 aa)
- RpsG, Ribosomal protein S7 (COG0049): CA51_RS19595 (WP_145122886.1, 156 aa)
- RpsH, Ribosomal protein S8 (COG0096): CA51_RS21700 (WP_145101015.1, 133 aa)
- RpsI, Ribosomal protein S9 (COG0103): CA51_RS07735 (WP_145119335.1, 137 aa)
- RpsJ, Ribosomal protein S10 (COG0051): CA51_RS21625 (WP_145101054.1, 107 aa)
- RpsK, Ribosomal protein S11 (COG0100): CA51_RS20755 (WP_145123089.1, 127 aa)
- RpsL, Ribosomal protein S12 (COG0048): CA51_RS19600 (WP_145122887.1, 122 aa)
- RpsM, Ribosomal protein S13 (COG0099): CA51_RS20760 (WP_197451361.1, 127 aa)
- RpsN, Ribosomal protein S14 (COG0199): CA51_RS21695 (WP_145124292.1, 61 aa)
- RpsO, Ribosomal protein S15P/S13E (COG0184): CA51_RS23830 (WP_145123630.1, 89 aa)
- RpsP, Ribosomal protein S16 (COG0228): CA51_RS04295 (WP_231745998.1, 129 aa)
- RpsR, Ribosomal protein S18 (COG0238): CA51_RS26300 (WP_145100815.1, 87 aa)
- RpsS, Ribosomal protein S19 (COG0185): CA51_RS21650 (WP_145123242.1, 88 aa)
- RpsT, Ribosomal protein S20 (COG0268): CA51_RS05475 (WP_145118533.1, 91 aa)
- RpsU, Ribosomal protein S21 (COG0828): CA51_RS01210 (WP_145117319.1, 64 aa)
Not found in this genome: RpsQ (COG0186)
